EMBL GEMs Salinimicrobium catena CGMCC 1 6101: Carbohydrates and related molecules
Organism: Salinimicrobium catena CGMCC 1 6101
4 reactions and 2 genes.
The model file names no subsystems; reactions are grouped by the subsystem or pathway that their identifiers have in BiGG, VMH, KEGG or MetaCyc, so a group may be only a fragment of its pathway.

1. FORAMD, EC 3.5.1.49
   H2O + Formamide → Formate + Ammonium  (cytosol)

2. Methyl cis aconitase (MCA)
   2-Methylcitrate ⇌ Methylisocitrate  (cytosol)

3. Maltodextrin glucosidase  dextrin (MLTG6)
   2 H2O + Dextrin → 2 D-Glucose  (cytosol)
   Genes: WP_093112776.1

4. B phosphoglucomutase (PGMT_B), EC 5.4.2.6
   Beta D glucose 6 phosphate ⇌ Beta D Glucose 1 phosphate  (cytosol)
   Genes: WP_093112576.1